EMBL GEMs Bartonella koehlerae C 29: Citric Acid Cycle
Organism: Bartonella koehlerae C 29
9 reactions and 8 genes.
The model file names no subsystems; reactions are grouped by the subsystem or pathway that their identifiers have in BiGG, VMH, KEGG or MetaCyc, so a group may be only a fragment of its pathway.

1. Oxoglutarate dehydrogenase (dihydrolipoamide S-succinyltransferase), EC 2.3.1.61
   CoA + S Succinyldihydrolipoamide -> Succinyl-CoA + Dihydrolipoamide  (cytosol)
   Genes: WP_034458038.1

2. Succinyl-CoA synthetase (ADP-forming), EC 6.2.1.5
   ATP + CoA + Succinate <-> ADP + Phosphate + Succinyl-CoA  (cytosol)
   Genes: WP_034458042.1 and WP_034458044.1

3. Fumarase, EC 4.2.1.2
   Fumarate + H2O <-> L-Malate  (cytosol)
   Genes: WP_034460101.1

4. Malate dehydrogenase, EC 1.1.1.37
   L-Malate + NAD+ <-> H+ + NADH + Oxaloacetate  (cytosol)
   Genes: WP_034458047.1

5. Citrate synthase, EC 2.3.3.3
   Acetyl-CoA + H2O + Oxaloacetate -> Citrate + CoA + H+  (cytosol)
   Genes: WP_034459096.1

6. Aconitase, EC 4.2.1.3
   Citrate <-> Isocitrate  (cytosol)
   Genes: WP_034458275.1

7. Aconitase (half-reaction B, Isocitrate hydro-lyase), EC 4.2.1.3
   Cis-Aconitate + H2O <-> Isocitrate  (cytosol)
   Genes: WP_034458275.1

8. Isocitrate dehydrogenase (NADP), EC 1.1.1.42
   Isocitrate + NADP+ <-> 2-Oxoglutarate + CO2 + NADPH  (cytosol)
   Genes: WP_034459504.1

9. Aconitase (half-reaction A, Citrate hydro-lyase), EC 4.2.1.3
   Citrate <-> Cis-Aconitate + H2O  (cytosol)
   Genes: WP_034458275.1

Genes: WP_034458275.1, WP_034458038.1, WP_034459096.1, WP_034460101.1, WP_034459504.1, WP_034458047.1, WP_034458042.1, WP_034458044.1